A KEGG organism pathway
Organism: Candidatus Bandiella numerosa (Prokaryotes > Bacteria > Alphaproteobacteria > Bandiella)
Projected from a reference pathway through KEGG orthologs, so not all of it need apply to this organism.

[Reaction sequence 1]
Step 1: 5-(2-Hydroxyethyl)-4-methylthiazole => 4-Methyl-5-(2-phosphooxyethyl)thiazole. ATP + 5-(2-Hydroxyethyl)-4-methylthiazole <=> ADP + 4-Methyl-5-(2-phosphooxyethyl)thiazole (R04448, EC 2.7.1.50). Catalysed by hydroxyethylthiazole kinase: thiM (N3Z17_01525).
Step 2: New starting compound: 4-Amino-5-hydroxymethyl-2-methylpyrimidine => 4-Amino-2-methyl-5-(phosphooxymethyl)pyrimidine. ATP + 4-Amino-5-hydroxymethyl-2-methylpyrimidine <=> ADP + 4-Amino-2-methyl-5-(phosphooxymethyl)pyrimidine (R03471, EC 2.7.1.49). Catalysed by hydroxymethylpyrimidine/phosphomethylpyrimidine kinase: thiD (N3Z17_01540).
Step 3: 4-Amino-2-methyl-5-(phosphooxymethyl)pyrimidine => 4-Amino-5-hydroxymethyl-2-methylpyrimidine diphosphate. ATP + 4-Amino-2-methyl-5-(phosphooxymethyl)pyrimidine <=> ADP + 4-Amino-5-hydroxymethyl-2-methylpyrimidine diphosphate (R04509, EC 2.7.4.7). Catalysed by hydroxymethylpyrimidine/phosphomethylpyrimidine kinase: thiD.
Step 4: 4-Amino-5-hydroxymethyl-2-methylpyrimidine diphosphate + 4-Methyl-5-(2-phosphooxyethyl)thiazole => Thiamin monophosphate. 4-Amino-5-hydroxymethyl-2-methylpyrimidine diphosphate + 4-Methyl-5-(2-phosphooxyethyl)thiazole <=> Diphosphate + Thiamin monophosphate (R03223, EC 2.5.1.3). Catalysed by thiamine-phosphate pyrophosphorylase: thiE (N3Z17_01530).

[Reaction sequence 2 (genes listed for only part of it)]
Step 1: Glycine + NAD+ => ADP-5-ethyl-4-methylthiazole-2-carboxylate. Reaction R12026. No gene is listed for this step.
Step 2: ADP-5-ethyl-4-methylthiazole-2-carboxylate => 2-(2-Carboxy-4-methylthiazol-5-yl)ethyl phosphate. Reaction R10711. No gene is listed for this step.
Step 3: New starting compound: Aminoimidazole ribotide => 4-Amino-2-methyl-5-(phosphooxymethyl)pyrimidine. Reaction R03472. No gene is listed for this step.
Step 4: 4-Amino-2-methyl-5-(phosphooxymethyl)pyrimidine => 4-Amino-5-hydroxymethyl-2-methylpyrimidine diphosphate. Reaction R04509 (thiD), as in step 3 of reaction sequence 1.
Step 5: 4-Amino-5-hydroxymethyl-2-methylpyrimidine diphosphate + 2-(2-Carboxy-4-methylthiazol-5-yl)ethyl phosphate => Thiamin monophosphate. 4-Amino-5-hydroxymethyl-2-methylpyrimidine diphosphate + 2-(2-Carboxy-4-methylthiazol-5-yl)ethyl phosphate <=> Thiamin monophosphate + Diphosphate + CO2 (R10712, EC 2.5.1.3). Catalysed by thiamine-phosphate pyrophosphorylase: thiE.
Step 6: Thiamin monophosphate => Thiamin diphosphate. ATP + Thiamin monophosphate <=> ADP + Thiamin diphosphate (R00617, EC 2.7.4.16). Catalysed by thiamine-monophosphate kinase: thiL (N3Z17_01535).

[Further reactions]
- Thiamin diphosphate => Thiamin triphosphate. Thiamin diphosphate + ADP <=> Thiamin triphosphate + AMP (R11319, EC 2.7.4.3). Catalysed by adenylate kinase: N3Z17_02160.
- Thiamine => 4-Amino-5-hydroxymethyl-2-methylpyrimidine + 5-(2-Hydroxyethyl)-4-methylthiazole. Thiamine + H2O <=> 4-Amino-5-hydroxymethyl-2-methylpyrimidine + 5-(2-Hydroxyethyl)-4-methylthiazole + H+ (R02133, EC 3.5.99.2). Catalysed by thiaminase (transcriptional activator TenA): N3Z17_01545.
- 4-Amino-5-aminomethyl-2-methylpyrimidine => 4-Amino-5-hydroxymethyl-2-methylpyrimidine. 4-Amino-5-aminomethyl-2-methylpyrimidine + H2O <=> 4-Amino-5-hydroxymethyl-2-methylpyrimidine + Ammonia (R09993, EC 3.5.99.2). Catalysed by thiaminase (transcriptional activator TenA): N3Z17_01545.
- [Enzyme]-cysteine + L-Cysteine => [Enzyme]-S-sulfanylcysteine. [Enzyme]-cysteine + L-Cysteine <=> [Enzyme]-S-sulfanylcysteine + L-Alanine (R07460, EC 2.8.1.7). Catalysed by cysteine desulfurase: N3Z17_00360.

[Compounds on the reference map, across all species]
NAD+; Pyridoxal phosphate; Pyruvate; Glycine; Thiamin diphosphate; L-Tyrosine; L-Cysteine; D-Glyceraldehyde 3-phosphate; Thiamine; Thiamin monophosphate; 4-Amino-5-hydroxymethyl-2-methylpyrimidine; Thiamine acetic acid; Thiamin triphosphate; Aminoimidazole ribotide; 5-(2-Hydroxyethyl)-4-methylthiazole; 4-Methyl-5-(2-phosphooxyethyl)thiazole; 4-Amino-2-methyl-5-(phosphooxymethyl)pyrimidine; 4-Amino-5-hydroxymethyl-2-methylpyrimidine diphosphate; Thiamine aldehyde; 1-Deoxy-D-xylulose 5-phosphate; Iminoglycine; Sulfur-carrier protein; [Enzyme]-cysteine; [Enzyme]-S-sulfanylcysteine; Adenylyl-[sulfur-carrier protein]; Thiocarboxy-[sulfur-carrier protein]; N-Formyl-4-amino-5-aminomethyl-2-methylpyrimidine; 2-[(2R,5Z)-2-Carboxy-4-methylthiazol-5(2H)-ylidene]ethyl phosphate; 2-(2-Carboxy-4-methylthiazol-5-yl)ethyl phosphate; 4-Amino-5-aminomethyl-2-methylpyrimidine; ADP-5-ethyl-4-methylthiazole-2-carboxylate

This pathway is Thiamine metabolism - Candidatus Bandiella numerosa.
KEGG pathway bnu00730
Class: Metabolism > Metabolism of cofactors and vitamins

[Modules complete in this genome]
- Thiamine salvage pathway, HMP/HET => TMP (M00899)

[Related pathways]
- Glycolysis / Gluconeogenesis; Purine metabolism; Glycine, serine and threonine metabolism; Cysteine and methionine metabolism; Phenylalanine, tyrosine and tryptophan biosynthesis
